A KEGG organism pathway
Organism: Lactobacillus ultunensis (Prokaryotes > Bacteria > Bacilli > Lactobacillus)
Genes are placed on KEGG's reference pathway by orthology. The organism may not use every step.

[Reactions]
  Glycerone phosphate => D-Glyceraldehyde 3-phosphate. D-Glyceraldehyde 3-phosphate <=> Glycerone phosphate (R01015, EC 5.3.1.1). Catalysed by triosephosphate isomerase (TIM): H4B44_07665.
  scyllo-Inositol <=> 2,4,6/3,5-Pentahydroxycyclohexanone. scyllo-Inositol + NADP+ <=> 2,4,6/3,5-Pentahydroxycyclohexanone + NADPH + H+ (R09954, EC 1.1.1.-). Catalysed by scyllo-inositol 2-dehydrogenase (NADP+): H4B44_01030, H4B44_02340.

Name of this pathway: Inositol phosphate metabolism - Lactobacillus ultunensis
KEGG pathway luu00562
Class: Metabolism > Carbohydrate metabolism
